EMBL GEMs Flexibacter flexilis DSM 6793: Reactions with no subsystem
Organism: Flexibacter flexilis DSM 6793
11 reactions and 8 genes.

- L-Homocysteine + L-Serine => H2O + L Cystathionine in the cytosol. Cystathionine b synthase, no gene assigned.
- H2O + L Cystathionine => 2-Oxobutanoate + L-Cysteine + Ammonium in the cytosol. Cystathionine g lyase, encoded by WP_091515777.1.
- 0.000215957 10-Formyltetrahydrofolate + 0.497466 L-Alanine + 0.000215957 S-Adenosyl-L-methionine + 0.286451 L-Arginine + 0.233442 L-Asparagine + 0.233442 L-Aspartate + 52.4155 ATP + 0.00504062 Calcium + 0.00504062 Chloride + 0.000557809 CoA + 9.68419e-05 Co2+ + 0.129292 CTP + 0.000686609 Cu2+ + 0.0886878 L-Cysteine + 0.0253397 DATP + 0.0261638 DCTP + 0.0261638 DGTP + 0.0253397 DTTP + 0.000215957 FAD + 0.00650293 Fe2+ + 0.00756142 Fe3+ + 0.254849 L-Glutamine + 0.254849 L-Glutamate + 0.59329 Glycine + 0.208303 GTP + 47.0666 H2O + 0.0917461 L-Histidine + 0.281354 L-Isoleucine + 0.189029 Potassium + 0.436303 L-Leucine + 0.332324 L-Lysine + 0.148832 L-Methionine + 0.00840103 Magnesium + 0.000215957 5,10-Methylenetetrahydrofolate + 0.000669178 Mn2+ + 9.68419e-05 Menaquinol 8 + 0.00177318 NAD+ + 0.000432883 NADP+ + 0.179414 L-Phenylalanine + 0.214074 L-Proline + 0.000215957 Pyridoxal 5'-phosphate + 0.000215957 Riboflavin + 0.208977 L-Serine + 0.004201 Sulfate + 0.000215957 5,6,7,8-Tetrahydrofolate + 0.000215957 Thiamine diphosphate + 0.245675 L-Threonine + 0.0550478 L-Tryptophan + 0.133541 L-Tyrosine + 0.0968419 Undecaprenyl-diphospho-N-acetylmuramoyl-(N-acetylglucosamine)-L-ala-D-glu-meso-2,6-diaminopimeloyl-D-ala-D-ala + 0.139553 UTP + 0.409798 L-Valine + 0.000330231 Zinc => 52.2462 ADP + 52.2462 H+ + 52.242 Phosphate + 0.749462 Diphosphate in the cytosol. Biomass reaction, no gene assigned.
- (S)-3-Hydroxydodecanoyl-CoA <=> H2O + Trans Dodec 2 enoyl CoA in the cytosol. 3 hydroxyacyl CoA dehydratase  3 hydroxydodecanoyl CoA, no gene assigned.
- Reduced FMN + NADP+ => FMN + H+ + NADPH in the cytosol. NAD(P)H-flavin oxidoreductase (EC 1.5.1.39), encoded by WP_091509210.1.
- Acetoacetyl-CoA + H+ + NADH <=> NAD+ + S 3 Hydroxybutyryl CoA in the cytosol. 3 hydroxyacyl CoA dehydrogenase  acetoacetyl CoA, encoded by WP_091514002.1 or WP_091515945.1.
- S 3 Hydroxybutyryl CoA <=> Crotonoyl-CoA + H2O in the cytosol. 3 hydroxyacyl CoA dehydratase  3 hydroxybutanoyl CoA, no gene assigned.
- 5-Formamido-1-(5-phospho-D-ribosyl)imidazole-4-carboxamide => H2O + IMP in the cytosol. IMP cyclohydrolase (EC 3.5.4.10), encoded by WP_091513591.1.
- 3-Oxohexanoyl-CoA + CoA => Acetyl-CoA + Butanoyl-CoA in the cytosol. 3-ketoacyl-CoA thiolase (EC 2.3.1.9), encoded by WP_091508889.1.
- 3-Phospho-D-glyceroyl phosphate + ADP <=> 3-Phospho-D-glycerate + ATP in the cytosol. Phosphoglycerate kinase, encoded by WP_091509261.1.
- 3-Phospho-D-glycerate <=> D-Glycerate 2-phosphate in the cytosol. Phosphoglycerate mutase (EC 5.4.2.12), encoded by WP_091511951.1.